EMBL GEMs Catenuloplanes japonicus NRRL B 16061: Fructose and mannose metabolism
Organism: Catenuloplanes japonicus NRRL B 16061
4 reactions and 7 genes.
The model file names no subsystems; reactions are grouped by the subsystem or pathway that their identifiers have in BiGG, VMH, KEGG or MetaCyc, so a group may be only a fragment of its pathway.

1. D Fructose 1 phosphate D glyceraldehyde 3 phosphate lyase, EC 4.1.2.13
   D-Fructose 1-phosphate <-> Dihydroxyacetone phosphate + D-Glyceraldehyde  (cytosol)
   Genes: WP_033345071.1 or WP_051797070.1

2. Mannose 1 phosphate guanylyltransferase, EC 2.7.7.13
   GTP + H+ + D-Mannose 1-phosphate -> GDP-D-mannose + Diphosphate  (cytosol)
   Genes: WP_033338297.1 or WP_033341213.1 or WP_033345406.1

3. L-rhamnose transport via proton symport
   H+ [extracellular space] + L-Rhamnose [extracellular space] -> H+ [cytosol] + L-Rhamnose [cytosol]

4. D sorbitol dehydrogenase  D fructose producing, EC 1.1.1.15
   NAD+ + D-Sorbitol -> D-Fructose + H+ + NADH  (cytosol)
   Genes: WP_033339972.1 or WP_033346748.1

Genes: WP_033345071.1, WP_051797070.1, WP_033338297.1, WP_033341213.1, WP_033345406.1, WP_033339972.1, WP_033346748.1